A KEGG organism pathway
Organism: Pseudomonas cichorii (Prokaryotes > Bacteria > other Gammaproteobacteria > Pseudomonas)
Genes are placed on KEGG's reference pathway by orthology. The organism may not use every step.

Reaction sequence 1 (genes listed for only part of it):
(1) Acetyl-CoA + Oxaloacetate <=> Citrate. Citrate + CoA <=> Acetyl-CoA + H2O + Oxaloacetate (R00351, EC 2.3.3.1). Catalysed by citrate synthase: PCH70_30780.
(2) Citrate <=> cis-Aconitate. Citrate <=> cis-Aconitate + H2O (R01325, EC 4.2.1.3). Catalysed by aconitate hydratase: PCH70_14280, PCH70_16740; aconitate hydratase 2 / 2-methylisocitrate dehydratase: PCH70_15310.
(3) cis-Aconitate <=> Isocitrate. Isocitrate <=> cis-Aconitate + H2O (R01900, EC 4.2.1.3). Catalysed by aconitate hydratase: PCH70_14280, PCH70_16740; aconitate hydratase 2 / 2-methylisocitrate dehydratase: PCH70_15310.
(4) Isocitrate => Glyoxylate. Isocitrate <=> Succinate + Glyoxylate (R00479, EC 4.1.3.1). Catalysed by isocitrate/methylisocitrate lyase: PCH70_18260.
(5) Acetyl-CoA + Glyoxylate <=> (S)-Malate. (S)-Malate + CoA <=> Acetyl-CoA + H2O + Glyoxylate (R00472, EC 2.3.3.9). Catalysed by malate synthase: PCH70_47500, PCH70_32280.
(6) (S)-Malate <=> Oxaloacetate. Reaction R00342. No gene is listed for this step.

Further reactions:
  Acetyl-CoA => Acetoacetyl-CoA. 2 Acetyl-CoA <=> CoA + Acetoacetyl-CoA (R00238, EC 2.3.1.9). Catalysed by acetyl-CoA C-acetyltransferase: PCH70_24570, PCH70_46350, PCH70_07960.
  (R)-3-Hydroxybutanoyl-CoA => Crotonoyl-CoA. (R)-3-Hydroxybutanoyl-CoA <=> Crotonoyl-CoA + H2O (R03027, EC 4.2.1.55). Catalysed by 3-hydroxybutyryl-CoA dehydratase: PCH70_39110.
  Propanoyl-CoA => (S)-Methylmalonyl-CoA. ATP + Propanoyl-CoA + HCO3- <=> ADP + Orthophosphate + (S)-Methylmalonyl-CoA (R01859, EC 6.4.1.3). Catalysed by acetyl-CoA/propionyl-CoA/long-chain acyl-CoA carboxylase, biotin carboxylase, biotin carboxyl carrier protein: PCH70_40110.
  2-Phosphoglycolate => Glycolate. 2-Phosphoglycolate + H2O <=> Glycolate + Orthophosphate (R01334, EC 3.1.3.18). Catalysed by phosphoglycolate phosphatase: PCH70_34710, PCH70_06300, PCH70_00700, PCH70_19110.
  Glycolate + Oxygen <=> Glyoxylate + Hydrogen peroxide (R00475, EC 1.1.3.15). Catalysed by glycolate dehydrogenase FAD-linked subunit: PCH70_32240; glycolate dehydrogenase FAD-binding subunit: PCH70_32250; glycolate dehydrogenase iron-sulfur subunit: PCH70_32260.
  Hydrogen peroxide => Oxygen. 2 Hydrogen peroxide <=> Oxygen + 2 H2O (R00009, EC 1.11.1.6). Catalysed by catalase: PCH70_45500, PCH70_32530, PCH70_00470.
  Glycine => L-Serine. 5,10-Methylenetetrahydrofolate + Glycine + H2O <=> Tetrahydrofolate + L-Serine (R00945, EC 2.1.2.1). Catalysed by glycine hydroxymethyltransferase: PCH70_04570, PCH70_43970.
  Hydroxypyruvate => D-Glycerate. D-Glycerate + NAD+ <=> Hydroxypyruvate + NADH + H+ (R01388, EC 1.1.1.29, 1.1.1.81). Catalysed by glycerate dehydrogenase: PCH70_09280; glyoxylate/hydroxypyruvate/2-ketogluconate reductase: PCH70_09770; glyoxylate/hydroxypyruvate reductase: PCH70_02770.
  Hydroxypyruvate => D-Glycerate. D-Glycerate + NADP+ <=> Hydroxypyruvate + NADPH + H+ (R01392, EC 1.1.1.79, 1.1.1.81). Catalysed by glyoxylate/hydroxypyruvate/2-ketogluconate reductase: PCH70_09770; glyoxylate/hydroxypyruvate reductase: PCH70_02770.
  Glycine => Ammonia. Glycine + Tetrahydrofolate + NAD+ <=> 5,10-Methylenetetrahydrofolate + Ammonia + CO2 + NADH + H+ (R01221, EC 1.4.1.27). Catalysed by glycine cleavage system P protein (glycine dehydrogenase): PCH70_10460; dihydrolipoyl dehydrogenase: PCH70_30700; glycine cleavage system T protein (aminomethyltransferase): PCH70_02660, PCH70_10450; glycine cleavage system H protein: PCH70_02670, PCH70_10470.
  Glycolate <=> Glyoxylate. Glycolate + NADP+ <=> Glyoxylate + NADPH + H+ (R00465, EC 1.1.1.79). Catalysed by glyoxylate/hydroxypyruvate/2-ketogluconate reductase: PCH70_09770; glyoxylate/hydroxypyruvate reductase: PCH70_02770.
  Glycolate => Glyoxylate. Glycolate + Acceptor <=> Glyoxylate + Reduced acceptor (R00476, EC 1.1.99.14). Catalysed by glycolate dehydrogenase FAD-linked subunit: PCH70_32240; glycolate dehydrogenase FAD-binding subunit: PCH70_32250; glycolate dehydrogenase iron-sulfur subunit: PCH70_32260.
  Glycolate <=> Glyoxylate. Glycolate + NAD+ <=> Glyoxylate + NADH + H+ (R00717, EC 1.1.1.29). Catalysed by glycerate dehydrogenase: PCH70_09280.
  L-Glutamate => L-Glutamine. ATP + L-Glutamate + Ammonia <=> ADP + Orthophosphate + L-Glutamine (R00253, EC 6.3.1.2). Catalysed by glutamine synthetase: PCH70_33860, PCH70_03630, PCH70_23240, PCH70_49180, PCH70_49200.
  Hydroxypyruvate <=> 2-Hydroxy-3-oxopropanoate (R01394, EC 5.3.1.22). Catalysed by hydroxypyruvate isomerase: PCH70_26750.
  D-Glycerate => 2-Phospho-D-glycerate. D-Glycerate + ATP <=> 2-Phospho-D-glycerate + ADP (R08572, EC 2.7.1.165). Catalysed by glycerate 2-kinase: PCH70_19780.
  Acetate => Acetyl-CoA. ATP + Acetate + CoA <=> AMP + Diphosphate + Acetyl-CoA (R00235, EC 6.2.1.1). Catalysed by acetyl-CoA synthetase: PCH70_13460, PCH70_07980.
  4-Hydroxy-2-oxoglutarate <=> Pyruvate + Glyoxylate (R00470, EC 4.1.3.42). Catalysed by 2-dehydro-3-deoxyphosphogluconate aldolase / (4S)-4-hydroxy-2-oxoglutarate aldolase: PCH70_10710.
  N-Formylderivatives => Formate. N-Formyl-L-glutamate + H2O <=> Formate + L-Glutamate (R00525, EC 3.5.1.68). Catalysed by N-formylglutamate deformylase: PCH70_48900.
  N-Formylderivatives => Formate. 10-Formyltetrahydrofolate + H2O <=> Formate + Tetrahydrofolate (R00944, EC 3.5.1.10). Catalysed by formyltetrahydrofolate deformylase: PCH70_04620, PCH70_23220, PCH70_41300.
  meso-Tartaric acid <=> 2-Hydroxy-3-oxosuccinate. meso-Tartaric acid + NAD+ <=> 2-Hydroxy-3-oxosuccinate + NADH + H+ (R02545, EC 1.1.1.93). Catalysed by tartrate dehydrogenase/decarboxylase / D-malate dehydrogenase: PCH70_08330, PCH70_07280.
  (R,R)-Tartaric acid <=> 2-Hydroxy-3-oxosuccinate. (R,R)-Tartaric acid + NAD+ <=> 2-Hydroxy-3-oxosuccinate + NADH + H+ (R06180, EC 1.1.1.93). Catalysed by tartrate dehydrogenase/decarboxylase / D-malate dehydrogenase: PCH70_08330, PCH70_07280.

Compounds on the reference map, across all species:
Oxygen; CO2; Ammonia; Pyruvate; Acetyl-CoA; L-Glutamate; 2-Oxoglutarate; Hydrogen peroxide; Acetate; Oxaloacetate; Glycine; Succinate; Glyoxylate; Formate; L-Glutamine; L-Serine; Succinyl-CoA; Propanoyl-CoA; Glycerone phosphate; Butanoyl-CoA; (S)-Malate; Citrate; Glycolate; Hydroxypyruvate; 3-Phospho-D-glycerate; Oxalate; D-Glycerate; Glycolaldehyde; Isocitrate; Oxalyl-CoA; Acetoacetyl-CoA; cis-Aconitate; meso-Tartaric acid; 2-Phospho-D-glycerate; (S)-Methylmalonyl-CoA; Formyl-CoA; Crotonoyl-CoA; Pentanoyl-CoA; (R,R)-Tartaric acid; Dihydroxyfumarate; 2-Phosphoglycolate; 4-Hydroxy-2-oxoglutarate; 2-Hydroxy-3-oxopropanoate; D-Ribulose 1,5-bisphosphate; (R)-Methylmalonyl-CoA; Ethylene glycol; Mesaconate; 3-Ethylmalate; 3-Oxalomalate; 3-Propylmalate; Formyl phosphate; 2-Hydroxy-3-oxoadipate; 2-Hydroxy-3-oxosuccinate; trans-2,3-Epoxysuccinate; (R)-3-Hydroxybutanoyl-CoA; L-threo-3-Methylaspartate; L-Malyl-CoA; L-erythro-3-Methylmalyl-CoA; 2-Methylfumaryl-CoA; N-Formylderivatives; (2S)-Ethylmalonyl-CoA; (2S)-Methylsuccinyl-CoA; (2R)-Ethylmalonyl-CoA; D-Ribulose 1-phosphate

Name of this pathway: Glyoxylate and dicarboxylate metabolism - Pseudomonas cichorii
KEGG pathway pci00630
Class: Metabolism > Carbohydrate metabolism

Modules complete in this genome:
  Glycine cleavage system (M00621)

Related pathways:
  Glycolysis / Gluconeogenesis; Citrate cycle (TCA cycle); Pentose phosphate pathway; Ascorbate and aldarate metabolism; Fatty acid degradation; Purine metabolism; Alanine, aspartate and glutamate metabolism; Glycine, serine and threonine metabolism; Pyruvate metabolism; Carbon fixation by Calvin cycle; Vitamin B6 metabolism; Nitrogen metabolism
